A KEGG organism pathway
Organism: Capnocytophaga sputigena (Prokaryotes > Bacteria > Bacteroidota > Capnocytophaga)
Projected from a reference pathway through KEGG orthologs, so not all of it need apply to this organism.

Reaction sequence 1:
Step 1: Oxaloacetate => Phosphoenolpyruvate. ATP + Oxaloacetate <=> ADP + Phosphoenolpyruvate + CO2 (R00341, EC 4.1.1.49). Catalysed by phosphoenolpyruvate carboxykinase (ATP): pckA (CGC55_03510).
Step 2: Phosphoenolpyruvate <=> 2-Phospho-D-glycerate. 2-Phospho-D-glycerate <=> Phosphoenolpyruvate + H2O (R00658, EC 4.2.1.11). Catalysed by enolase 1/2/3: CGC55_12590.
Step 3: 2-Phospho-D-glycerate <=> 3-Phospho-D-glycerate (R01518, EC 5.4.2.11). Catalysed by 2,3-bisphosphoglycerate-dependent phosphoglycerate mutase: gpmA (CGC55_01840).
Step 4: 3-Phospho-D-glycerate <=> 3-Phospho-D-glyceroyl phosphate. ATP + 3-Phospho-D-glycerate <=> ADP + 3-Phospho-D-glyceroyl phosphate (R01512, EC 2.7.2.3). Catalysed by phosphoglycerate kinase: pgk (CGC55_11355).
Step 5: 3-Phospho-D-glyceroyl phosphate <=> D-Glyceraldehyde 3-phosphate. D-Glyceraldehyde 3-phosphate + Orthophosphate + NAD+ <=> 3-Phospho-D-glyceroyl phosphate + NADH + H+ (R01061, EC 1.2.1.12). Catalysed by glyceraldehyde 3-phosphate dehydrogenase (phosphorylating): gap (CGC55_13330).
Step 6: D-Glyceraldehyde 3-phosphate <=> Glycerone phosphate (R01015, EC 5.3.1.1). Catalysed by triosephosphate isomerase (TIM): CGC55_00110.
Step 7: Glycerone phosphate + D-Glyceraldehyde 3-phosphate <=> D-Fructose 1,6-bisphosphate. D-Fructose 1,6-bisphosphate <=> Glycerone phosphate + D-Glyceraldehyde 3-phosphate (R01068, EC 4.1.2.13). Catalysed by fructose-bisphosphate aldolase, class I: CGC55_08185; fructose-bisphosphate aldolase, class II: CGC55_01775.
Step 8: D-Fructose 1,6-bisphosphate => D-Fructose 6-phosphate. D-Fructose 1,6-bisphosphate + H2O <=> D-Fructose 6-phosphate + Orthophosphate (R00762, EC 3.1.3.11). Catalysed by fructose-1,6-bisphosphatase I: CGC55_08925.

Reaction sequence 2:
Step 1: Pyruvate + Thiamin diphosphate => 2-(alpha-Hydroxyethyl)thiamine diphosphate. Pyruvate + Thiamin diphosphate <=> 2-(alpha-Hydroxyethyl)thiamine diphosphate + CO2 (R00014, EC 1.2.4.1). Catalysed by pyruvate dehydrogenase E1 component subunit alpha: pdhA (CGC55_02145); pyruvate dehydrogenase E1 component subunit beta: CGC55_06730.
Step 2: 2-(alpha-Hydroxyethyl)thiamine diphosphate + Enzyme N6-(lipoyl)lysine <=> [Dihydrolipoyllysine-residue acetyltransferase] S-acetyldihydrolipoyllysine + Thiamin diphosphate (R03270, EC 1.2.4.1). Catalysed by pyruvate dehydrogenase E1 component subunit alpha: pdhA; pyruvate dehydrogenase E1 component subunit beta: CGC55_06730.
Step 3: [Dihydrolipoyllysine-residue acetyltransferase] S-acetyldihydrolipoyllysine <=> Acetyl-CoA + Enzyme N6-(dihydrolipoyl)lysine. Acetyl-CoA + Enzyme N6-(dihydrolipoyl)lysine <=> CoA + [Dihydrolipoyllysine-residue acetyltransferase] S-acetyldihydrolipoyllysine (R02569, EC 2.3.1.12). Catalysed by pyruvate dehydrogenase E2 component (dihydrolipoyllysine-residue acetyltransferase): CGC55_02140.
  Alternative to steps 1-3: Pyruvate => Acetyl-CoA. Pyruvate + CoA + NAD+ <=> Acetyl-CoA + CO2 + NADH + H+ (R00209, EC 1.2.1.104). Catalysed by pyruvate dehydrogenase E1 component subunit alpha: pdhA; pyruvate dehydrogenase E1 component subunit beta: CGC55_06730; dihydrolipoyl dehydrogenase: lpdA (CGC55_01995), lpdA (CGC55_04190); pyruvate dehydrogenase E2 component (dihydrolipoyllysine-residue acetyltransferase): CGC55_02140.
Step 4: Enzyme N6-(dihydrolipoyl)lysine <=> Enzyme N6-(lipoyl)lysine. Enzyme N6-(dihydrolipoyl)lysine + NAD+ <=> Enzyme N6-(lipoyl)lysine + NADH + H+ (R07618, EC 1.8.1.4). Catalysed by dihydrolipoyl dehydrogenase: lpdA.

Reaction sequence 3 (genes listed for only part of it):
Step 1: alpha-D-Glucose => alpha-D-Glucose 6-phosphate. Reaction R01786 or R02189 or R09085. No gene is listed for this step.
Step 2: alpha-D-Glucose 6-phosphate <=> D-Fructose 6-phosphate (R13199, EC 5.3.1.9). Catalysed by glucose-6-phosphate isomerase: CGC55_06460.
Step 3: D-Fructose 6-phosphate => D-Fructose 1,6-bisphosphate. ATP + D-Fructose 6-phosphate <=> ADP + D-Fructose 1,6-bisphosphate (R00756, EC 2.7.1.11). Catalysed by 6-phosphofructokinase 1: pfkA (CGC55_13325).
Step 4: D-Fructose 1,6-bisphosphate <=> Glycerone phosphate + D-Glyceraldehyde 3-phosphate. Reaction R01068 (CGC55_08185, CGC55_01775), as in step 7 of reaction sequence 1.
Step 5: Glycerone phosphate <=> D-Glyceraldehyde 3-phosphate. Reaction R01015 (CGC55_00110), as in step 6 of reaction sequence 1.
Step 6: D-Glyceraldehyde 3-phosphate <=> 3-Phospho-D-glyceroyl phosphate. Reaction R01061 (gap), as in step 5 of reaction sequence 1.
Step 7: 3-Phospho-D-glyceroyl phosphate <=> 3-Phospho-D-glycerate. Reaction R01512 (pgk), as in step 4 of reaction sequence 1.
Step 8: 3-Phospho-D-glycerate <=> 2-Phospho-D-glycerate. Reaction R01518 (gpmA), as in step 3 of reaction sequence 1.
Step 9: 2-Phospho-D-glycerate <=> Phosphoenolpyruvate. Reaction R00658 (CGC55_12590), as in step 2 of reaction sequence 1.
Step 10: Phosphoenolpyruvate => Pyruvate. ATP + Pyruvate <=> ADP + Phosphoenolpyruvate (R00200, EC 2.7.1.40). Catalysed by pyruvate kinase: pyk (CGC55_10710).

Further reactions:
  alpha-D-Glucose <=> beta-D-Glucose (R01602, EC 5.1.3.3). Catalysed by aldose 1-epimerase: CGC55_01535, CGC55_13200.
  alpha-D-Glucose 6-phosphate <=> beta-D-Glucose 6-phosphate (R02739, EC 5.3.1.9). Catalysed by glucose-6-phosphate isomerase: CGC55_06460.
  alpha-D-Glucose 6-phosphate <=> beta-D-Fructose 6-phosphate (R02740, EC 5.3.1.9). Catalysed by glucose-6-phosphate isomerase: CGC55_06460.
  D-Glyceraldehyde 3-phosphate => 3-Phospho-D-glycerate. D-Glyceraldehyde 3-phosphate + NADP+ + H2O <=> 3-Phospho-D-glycerate + NADPH + H+ (R01058, EC 1.2.1.9). Catalysed by glyceraldehyde-3-phosphate dehydrogenase (NADP+): CGC55_11550.
  D-Glucose 1-phosphate => alpha-D-Glucose. D-Glucose 1-phosphate + H2O <=> alpha-D-Glucose + Orthophosphate (R00947, EC 3.1.3.10). Catalysed by glucose-1-phosphatase: CGC55_07495.
  D-Glucose 1-phosphate <=> alpha-D-Glucose 6-phosphate (R00959, EC 5.4.2.2). Catalysed by phosphoglucomutase: CGC55_13505.

Compounds on the reference map, across all species:
Pyruvate; Acetyl-CoA; D-Glucose; Acetate; Oxaloacetate; Thiamin diphosphate; Phosphoenolpyruvate; Acetaldehyde; D-Fructose 6-phosphate; D-Glucose 1-phosphate; Glycerone phosphate; D-Glyceraldehyde 3-phosphate; (S)-Lactate; 3-Phospho-D-glycerate; beta-D-Glucose; 3-Phospho-D-glyceroyl phosphate; alpha-D-Glucose; D-Fructose 1,6-bisphosphate; Ethanol; 2-Phospho-D-glycerate; alpha-D-Glucose 6-phosphate; 2,3-Bisphospho-D-glycerate; beta-D-Glucose 6-phosphate; Salicin; 2-(alpha-Hydroxyethyl)thiamine diphosphate; Arbutin; Arbutin 6-phosphate; Salicin 6-phosphate; Enzyme N6-(lipoyl)lysine; Enzyme N6-(dihydrolipoyl)lysine; [Dihydrolipoyllysine-residue acetyltransferase] S-acetyldihydrolipoyllysine

The pathway described above: Glycolysis / Gluconeogenesis - Capnocytophaga sputigena
KEGG pathway cspu00010
Class: Metabolism > Carbohydrate metabolism

Glycolysis is the process of converting glucose into pyruvate and generating small amounts of ATP (energy) and NADH (reducing power). It is a central pathway that produces important precursor metabolites: six-carbon compounds of glucose-6P and fructose-6P and three-carbon compounds of glycerone-P, glyceraldehyde-3P, glycerate-3P, phosphoenolpyruvate, and pyruvate. Acetyl-CoA, another important precursor metabolite, is produced by oxidative decarboxylation of pyruvate. When the enzyme genes of this pathway are examined in completely sequenced genomes, the reaction steps of three-carbon compounds from glycerone-P to pyruvate form a conserved core module, which is found in almost all organisms and which sometimes contains operon structures in bacterial genomes. Gluconeogenesis is a synthesis pathway of glucose from noncarbohydrate precursors. It is essentially a reversal of glycolysis with minor variations of alternative paths.

Modules complete in this genome:
  Glycolysis, core module involving three-carbon compounds (M00002)
  Gluconeogenesis, oxaloacetate => fructose-6P (M00003)
  Pyruvate oxidation, pyruvate => acetyl-CoA (M00307)

Related pathways:
  Citrate cycle (TCA cycle); Pentose phosphate pathway; Starch and sucrose metabolism; Pyruvate metabolism; Propanoate metabolism; Carbon fixation by Calvin cycle
